Phosphatidylinositol signaling system - Candida tropicalis
KEGG pathway ctp04070
Organism: Candida tropicalis (Eukaryotes > Fungi > Ascomycetes > Pichiomycetes)
The steps and any description are KEGG's general ones. This genome's genes are matched to them by orthology.
Class: Environmental Information Processing > Signal transduction

## Reactions
- myo-Inositol + CDP-diacylglycerol => 1-Phosphatidyl-D-myo-inositol. CDP-diacylglycerol + myo-Inositol <=> CMP + 1-Phosphatidyl-D-myo-inositol (R01802, EC 2.7.8.11). Catalysed by CDP-diacylglycerol--inositol 3-phosphatidyltransferase: CTRG_04055.
- 1-Phosphatidyl-D-myo-inositol => 1,2-Diacyl-sn-glycerol + Inositol 1-phosphate. 1-Phosphatidyl-D-myo-inositol + H2O <=> Inositol 1-phosphate + 1,2-Diacyl-sn-glycerol (R03332, EC 3.1.4.11). Catalysed by phosphatidylinositol phospholipase C, delta: CTRG_05145.
- Phosphatidate => CDP-diacylglycerol. CTP + Phosphatidate <=> Diphosphate + CDP-diacylglycerol (R01799, EC 2.7.7.41). Catalysed by phosphatidate cytidylyltransferase: CTRG_05459.
- 1-Phosphatidyl-D-myo-inositol => 1-Phosphatidyl-1D-myo-inositol 4-phosphate. ATP + 1-Phosphatidyl-D-myo-inositol <=> ADP + 1-Phosphatidyl-1D-myo-inositol 4-phosphate (R03361, EC 2.7.1.67). Catalysed by phosphatidylinositol 4-kinase A: CTRG_03116; phosphatidylinositol 4-kinase type 2: CTRG_04279; phosphatidylinositol 4-kinase B: CTRG_05300, CTRG_06238.
- 1-Phosphatidyl-1D-myo-inositol 4-phosphate => 1-Phosphatidyl-D-myo-inositol 4,5-bisphosphate. ATP + 1-Phosphatidyl-1D-myo-inositol 4-phosphate <=> ADP + 1-Phosphatidyl-D-myo-inositol 4,5-bisphosphate (R03469, EC 2.7.1.68). Catalysed by 1-phosphatidylinositol-4-phosphate 5-kinase: CTRG_02191.
- 1-Phosphatidyl-D-myo-inositol 4,5-bisphosphate => D-myo-Inositol 1,4,5-trisphosphate + 1,2-Diacyl-sn-glycerol. 1-Phosphatidyl-D-myo-inositol 4,5-bisphosphate + H2O <=> D-myo-Inositol 1,4,5-trisphosphate + 1,2-Diacyl-sn-glycerol (R03435, EC 3.1.4.11). Catalysed by phosphatidylinositol phospholipase C, delta: CTRG_05145.
- 1D-myo-Inositol 1,3,4,6-tetrakisphosphate => 1D-myo-Inositol 1,3,4,5,6-pentakisphosphate. ATP + 1D-myo-Inositol 1,3,4,6-tetrakisphosphate <=> ADP + 1D-myo-Inositol 1,3,4,5,6-pentakisphosphate (R03478, EC 2.7.1.140). Catalysed by inositol-polyphosphate multikinase: CTRG_02006.
- 1D-myo-Inositol 1,3,4,5,6-pentakisphosphate => Phytic acid. Phytic acid + ADP <=> 1D-myo-Inositol 1,3,4,5,6-pentakisphosphate + ATP (R05202, EC 2.7.1.158). Catalysed by inositol-pentakisphosphate 2-kinase: CTRG_00484.
- Phytic acid => 1-Diphosinositol pentakisphosphate. ATP + Phytic acid <=> ADP + 1-Diphosinositol pentakisphosphate (R05799, EC 2.7.4.24). Catalysed by inositol-hexakisphosphate/diphosphoinositol-pentakisphosphate 1-kinase: CTRG_05240.
- 1-Diphosinositol pentakisphosphate => 1D-myo-Inositol 1,5-bis(diphosphate) 2,3,4,6-tetrakisphosphate. ATP + 1-Diphosinositol pentakisphosphate <=> ADP + 1D-myo-Inositol 1,5-bis(diphosphate) 2,3,4,6-tetrakisphosphate (R10548, EC 2.7.4.21). Catalysed by inositol-hexakisphosphate 5-kinase: CTRG_00565.
- Phytic acid => 5-PP-InsP5. ATP + Phytic acid <=> ADP + 5-PP-InsP5 (R09087, EC 2.7.4.21). Catalysed by inositol-hexakisphosphate 5-kinase: CTRG_00565.
- 5-PP-InsP5 => 1D-myo-Inositol 1,5-bis(diphosphate) 2,3,4,6-tetrakisphosphate. ATP + 5-PP-InsP5 <=> ADP + 1D-myo-Inositol 1,5-bis(diphosphate) 2,3,4,6-tetrakisphosphate (R08964, EC 2.7.4.24). Catalysed by inositol-hexakisphosphate/diphosphoinositol-pentakisphosphate 1-kinase: CTRG_05240.
- 1D-myo-Inositol 1,3,4,5-tetrakisphosphate => 1D-myo-Inositol 1,3,4,5,6-pentakisphosphate. ATP + 1D-myo-Inositol 1,3,4,5-tetrakisphosphate <=> ADP + 1D-myo-Inositol 1,3,4,5,6-pentakisphosphate (R10953, EC 2.7.1.151). Catalysed by inositol-polyphosphate multikinase: CTRG_02006.
- D-myo-Inositol 1,4,5-trisphosphate => 1D-myo-Inositol 1,4,5,6-tetrakisphosphate. ATP + D-myo-Inositol 1,4,5-trisphosphate <=> ADP + 1D-myo-Inositol 1,4,5,6-tetrakisphosphate (R05800, EC 2.7.1.151). Catalysed by inositol-polyphosphate multikinase: CTRG_02006.
- 1D-myo-Inositol 1,4,5,6-tetrakisphosphate => 1D-myo-Inositol 1,3,4,5,6-pentakisphosphate. ATP + 1D-myo-Inositol 1,4,5,6-tetrakisphosphate <=> ADP + 1D-myo-Inositol 1,3,4,5,6-pentakisphosphate (R05801, EC 2.7.1.151). Catalysed by inositol-polyphosphate multikinase: CTRG_02006.
- 1-Phosphatidyl-D-myo-inositol 4,5-bisphosphate => 1-Phosphatidyl-1D-myo-inositol 4-phosphate. 1-Phosphatidyl-D-myo-inositol 4,5-bisphosphate + H2O <=> 1-Phosphatidyl-1D-myo-inositol 4-phosphate + Orthophosphate (R04404, EC 3.1.3.36). Catalysed by synaptojanin: CTRG_02009, CTRG_05775.
- 1-Phosphatidyl-1D-myo-inositol 3-phosphate => 1-Phosphatidyl-D-myo-inositol. 1-Phosphatidyl-1D-myo-inositol 3-phosphate + H2O <=> 1-Phosphatidyl-D-myo-inositol + Orthophosphate (R03363, EC 3.1.3.67). Catalysed by phosphatidylinositol-3,4,5-trisphosphate 3-phosphatase and dual-specificity protein phosphatase PTEN: CTRG_04999.
- 1-Phosphatidyl-D-myo-inositol => 1-Phosphatidyl-1D-myo-inositol 3-phosphate. ATP + 1-Phosphatidyl-D-myo-inositol <=> ADP + 1-Phosphatidyl-1D-myo-inositol 3-phosphate (R03362, EC 2.7.1.137). Catalysed by phosphatidylinositol 3-kinase: CTRG_04216.
- 1-Phosphatidyl-1D-myo-inositol 3-phosphate => 1-Phosphatidyl-1D-myo-inositol 3,5-bisphosphate. ATP + 1-Phosphatidyl-1D-myo-inositol 3-phosphate <=> ADP + 1-Phosphatidyl-1D-myo-inositol 3,5-bisphosphate (R05802, EC 2.7.1.150). Catalysed by 1-phosphatidylinositol-3-phosphate 5-kinase: CTRG_01429.
- 1-Phosphatidyl-1D-myo-inositol 3,5-bisphosphate => 1-Phosphatidyl-1D-myo-inositol 5-phosphate. 1-Phosphatidyl-1D-myo-inositol 3,5-bisphosphate + H2O <=> 1-Phosphatidyl-1D-myo-inositol 5-phosphate + Orthophosphate (R10928, EC 3.1.3.95). Catalysed by myotubularin-related protein 6/7/8: CTRG_03237.
- Phosphatidylinositol-3,4,5-trisphosphate => 1-Phosphatidyl-D-myo-inositol 4,5-bisphosphate. Phosphatidylinositol-3,4,5-trisphosphate + H2O <=> 1-Phosphatidyl-D-myo-inositol 4,5-bisphosphate + Orthophosphate (R04513, EC 3.1.3.67). Catalysed by phosphatidylinositol-3,4,5-trisphosphate 3-phosphatase and dual-specificity protein phosphatase PTEN: CTRG_04999.
- Phosphatidylinositol-3,4,5-trisphosphate => 1-Phosphatidyl-1D-myo-inositol 3,4-bisphosphate. Phosphatidylinositol-3,4,5-trisphosphate + H2O <=> 1-Phosphatidyl-1D-myo-inositol 3,4-bisphosphate + Orthophosphate (R09827, EC 3.1.3.36). Catalysed by synaptojanin: CTRG_02009, CTRG_05775.
- 1-Phosphatidyl-1D-myo-inositol 4-phosphate => 1,2-Diacyl-sn-glycerol + 1D-myo-Inositol 1,4-bisphosphate. 1-Phosphatidyl-1D-myo-inositol 4-phosphate + H2O <=> 1D-myo-Inositol 1,4-bisphosphate + 1,2-Diacyl-sn-glycerol (R10952, EC 3.1.4.11). Catalysed by phosphatidylinositol phospholipase C, delta: CTRG_05145.
- 1-Phosphatidyl-1D-myo-inositol 4-phosphate => 1-Phosphatidyl-D-myo-inositol. 1-Phosphatidyl-1D-myo-inositol 4-phosphate + H2O <=> 1-Phosphatidyl-D-myo-inositol + Orthophosphate (R11680, EC 3.1.3.-). Catalysed by phosphatidylinositol 4-phosphatase: CTRG_03359.
- 1-Phosphatidyl-D-myo-inositol => 1-Phosphatidyl-1D-myo-inositol 5-phosphate. ATP + 1-Phosphatidyl-D-myo-inositol <=> ADP + 1-Phosphatidyl-1D-myo-inositol 5-phosphate (R10951, EC 2.7.1.150). Catalysed by 1-phosphatidylinositol-3-phosphate 5-kinase: CTRG_01429.

## Other genes on the map
- CTRG_02299: hypothetical protein [K02677; EC 2.7.11.13]
- CTRG_02691: conserved hypothetical protein [K02183]
- CTRG_03904: calmodulin [K02183]
